Organism: Leishmania martiniquensis. Proteins placed by automatic annotation (unreviewed entries).

Sub-pathway: IMP from hypoxanthine
Step 1 of 1: hypoxanthine phosphoribosyltransferase (EC 2.4.2.8). Genes: LSCM1_04677 (A0A836GQF9)
  IMP + diphosphate = hypoxanthine + 5-phospho-alpha-D-ribose 1-diphosphate [RHEA:17973]

Not placed at a step:
Other members. Genes: LSCM1_01241 (A0A836KDQ6)

Pathway: IMP biosynthesis via salvage pathway (purine metabolism) in Leishmania martiniquensis.
